Prephenate biosynthesis in Cadophora malorum

Class: Metabolic intermediate biosynthesis. Proteins placed by automatic annotation (unreviewed entries).

Sub-pathway: prephenate from chorismate
Step 1 of 1: chorismate mutase (EC 5.4.99.5). Genes: IFR04_015152 (A0A8H7W5M2)
  chorismate = prephenate [RHEA:13897]
